Sphingolipid metabolism in Sphaeramia orbicularis

Class: Lipid metabolism. Proteins placed by automatic annotation (unreviewed entries).

Member: sphingomyelin phosphodiesterase (EC 3.1.4.12). Genes: LOC115420760 (A0A672Z231)
  a sphingomyelin + H2O = phosphocholine + an N-acylsphing-4-enine + H(+) [RHEA:19253]
  an N-(acyl)-sphingosylphosphocholine + H2O = an N-acyl-sphingoid base + phosphocholine + H(+) [RHEA:45300]
  1-O-octadecyl-sn-glycero-3-phosphocholine + H2O = 1-O-octadecyl-sn-glycerol + phosphocholine + H(+) [RHEA:39923]
  a sphingosylphosphocholine + H2O = a sphingoid base + phosphocholine + H(+) [RHEA:45296]
  1-hexadecanoyl-sn-glycero-3-phosphocholine + H2O = 1-hexadecanoyl-sn-glycerol + phosphocholine + H(+) [RHEA:41119]
  N-(hexadecanoyl)-sphing-4-enine-1-phosphocholine + H2O = N-hexadecanoylsphing-4-enine + phosphocholine + H(+) [RHEA:45644]
  N-(15Z-tetracosenoyl)sphing-4-enine-1-phosphocholine + H2O = N-(15Z-tetracosenoyl)-sphing-4-enine + phosphocholine + H(+) [RHEA:45320]
  N-(tetracosanoyl)-sphing-4-enine-1-phosphocholine + H2O = N-tetracosanoyl-sphing-4-enine + phosphocholine + H(+) [RHEA:45324]
Member: sphingomyelin phosphodiesterase (EC 3.1.4.12). Genes: LOC115420759 (A0A672Z2I4)
  a sphingomyelin + H2O = phosphocholine + an N-acylsphing-4-enine + H(+) [RHEA:19253]
  an N-(acyl)-sphingosylphosphocholine + H2O = an N-acyl-sphingoid base + phosphocholine + H(+) [RHEA:45300]
  1-hexadecanoyl-sn-glycero-3-phosphocholine + H2O = 1-hexadecanoyl-sn-glycerol + phosphocholine + H(+) [RHEA:41119]
  1-O-octadecyl-sn-glycero-3-phosphocholine + H2O = 1-O-octadecyl-sn-glycerol + phosphocholine + H(+) [RHEA:39923]
  a sphingosylphosphocholine + H2O = a sphingoid base + phosphocholine + H(+) [RHEA:45296]
  N-(hexadecanoyl)-sphing-4-enine-1-phosphocholine + H2O = N-hexadecanoylsphing-4-enine + phosphocholine + H(+) [RHEA:45644]
  N-(15Z-tetracosenoyl)sphing-4-enine-1-phosphocholine + H2O = N-(15Z-tetracosenoyl)-sphing-4-enine + phosphocholine + H(+) [RHEA:45320]
  N-(tetracosanoyl)-sphing-4-enine-1-phosphocholine + H2O = N-tetracosanoyl-sphing-4-enine + phosphocholine + H(+) [RHEA:45324]
Member: sphingomyelin phosphodiesterase (EC 3.1.4.12). Genes: LOC115420760 (A0A672Z201), LOC115420759 (A0A672Z2B1)
  a sphingomyelin + H2O = phosphocholine + an N-acylsphing-4-enine + H(+) [RHEA:19253]
  an N-(acyl)-sphingosylphosphocholine + H2O = an N-acyl-sphingoid base + phosphocholine + H(+) [RHEA:45300]
  1-hexadecanoyl-sn-glycero-3-phosphocholine + H2O = 1-hexadecanoyl-sn-glycerol + phosphocholine + H(+) [RHEA:41119]
  1-O-octadecyl-sn-glycero-3-phosphocholine + H2O = 1-O-octadecyl-sn-glycerol + phosphocholine + H(+) [RHEA:39923]
  a sphingosylphosphocholine + H2O = a sphingoid base + phosphocholine + H(+) [RHEA:45296]
  N-(hexadecanoyl)-sphing-4-enine-1-phosphocholine + H2O = N-hexadecanoylsphing-4-enine + phosphocholine + H(+) [RHEA:45644]
  N-(tetracosanoyl)-sphing-4-enine-1-phosphocholine + H2O = N-tetracosanoyl-sphing-4-enine + phosphocholine + H(+) [RHEA:45324]
  N-(15Z-tetracosenoyl)sphing-4-enine-1-phosphocholine + H2O = N-(15Z-tetracosenoyl)-sphing-4-enine + phosphocholine + H(+) [RHEA:45320]
Member: sphingomyelin phosphodiesterase (EC 3.1.4.12). Genes: LOC115420760 (A0A672Z1L4), smpd5 (A0A672Z954)
  a sphingomyelin + H2O = phosphocholine + an N-acylsphing-4-enine + H(+) [RHEA:19253]
  N-(hexadecanoyl)-sphing-4-enine-1-phosphocholine + H2O = N-hexadecanoylsphing-4-enine + phosphocholine + H(+) [RHEA:45644]
Member: ceramidase (EC 3.5.1.23). Genes: acer2 (A0A672YAA1), ENSSORG00005001425.1 (A0A672YF88), acer1 (A0A673A5H0)
  an N-acylsphing-4-enine + H2O = sphing-4-enine + a fatty acid [RHEA:20856]
  N-(9Z-octadecenoyl)-sphing-4-enine + H2O = sphing-4-enine + (9Z)-octadecenoate [RHEA:41299]
  an N-acylsphinganine + H2O = sphinganine + a fatty acid [RHEA:33551]
Member. Genes: cers2b (A0A672Y6Y4), cers6 (A0A672Y7B8), cers3a (A0A672Y8X5), cers5 (A0A672YG93), cers2a (A0A672YQW1), LOC115422083 (A0A673A2W7), cers3b (A0A673AIK4), cers4a (A0A673BQ45), LOC115437143 (A0A673C0Q0)
  sphinganine + octadecanoyl-CoA = N-(octadecanoyl)-sphinganine + CoA + H(+) [RHEA:36547]
Member. Genes: LOC115416148 (A0A673AXX5)
  UDP-alpha-D-xylose + an N-acylsphing-4-enine = a beta-D-xylosyl-(1<->1')-N-acylsphing-4-enine + UDP + H(+) [RHEA:70243]
  N-(9Z-octadecenoyl)-sphing-4-enine + UDP-alpha-D-xylose = beta-D-xylosyl-(1<->1')-N-(9Z-octadecenoyl)-sphing-4-enine + UDP + H(+) [RHEA:70247]
Member. Genes: LOC115416136 (A0A673AQF7)
  N-(9Z-octadecenoyl)-sphing-4-enine + UDP-alpha-D-xylose = beta-D-xylosyl-(1<->1')-N-(9Z-octadecenoyl)-sphing-4-enine + UDP + H(+) [RHEA:70247]
  UDP-alpha-D-xylose + an N-acylsphing-4-enine = a beta-D-xylosyl-(1<->1')-N-acylsphing-4-enine + UDP + H(+) [RHEA:70243]
Other members. Genes: ENSSORG00005017782.1 (A0A673BBC4), ENSSORG00005018912.1 (A0A673BFH2), tram2 (A0A673CSV4)
